# Pantothenate and CoA biosynthesis - Fulvitalea axinellae
KEGG pathway fax00770
Organism: Fulvitalea axinellae (Prokaryotes > Bacteria > Bacteroidota > Fulvitalea)
Genes are placed on KEGG's reference pathway by orthology. The organism may not use every step.
Class: Metabolism > Metabolism of cofactors and vitamins

## Coenzyme A biosynthesis, pantothenate => CoA (module M00120, complete in this genome)
(1) Pantothenate => D-4'-Phosphopantothenate. ATP + Pantothenate <=> ADP + D-4'-Phosphopantothenate (R03018, EC 2.7.1.33). Catalysed by type III pantothenate kinase: coaX (FUAX_02680).
(2) D-4'-Phosphopantothenate => (R)-4'-Phosphopantothenoyl-L-cysteine. CTP + D-4'-Phosphopantothenate + L-Cysteine <=> CMP + Diphosphate + (R)-4'-Phosphopantothenoyl-L-cysteine (R04231, EC 6.3.2.5). Catalysed by phosphopantothenoylcysteine decarboxylase / phosphopantothenate---cysteine ligase: coaBC (FUAX_34650).
(3) (R)-4'-Phosphopantothenoyl-L-cysteine => Pantetheine 4'-phosphate. (R)-4'-Phosphopantothenoyl-L-cysteine <=> Pantetheine 4'-phosphate + CO2 (R03269, EC 4.1.1.36). Catalysed by phosphopantothenoylcysteine decarboxylase / phosphopantothenate---cysteine ligase: coaBC.
(4) Pantetheine 4'-phosphate <=> Dephospho-CoA. ATP + Pantetheine 4'-phosphate <=> Diphosphate + Dephospho-CoA (R03035, EC 2.7.7.3). Catalysed by pantetheine-phosphate adenylyltransferase: coaD (FUAX_22920).
(5) Dephospho-CoA => CoA. ATP + Dephospho-CoA <=> ADP + CoA (R00130, EC 2.7.1.24). Catalysed by dephospho-CoA kinase: coaE (FUAX_29100).

## Pantothenate biosynthesis, valine/L-aspartate => pantothenate (module M00119, partly present)
(1) L-Valine <=> 3-Methyl-2-oxobutanoic acid. L-Valine + 2-Oxoglutarate <=> 3-Methyl-2-oxobutanoic acid + L-Glutamate (R01214, EC 2.6.1.42). Catalysed by branched-chain amino acid aminotransferase: FUAX_11600, FUAX_32330.
(2) 3-Methyl-2-oxobutanoic acid => 2-Dehydropantoate. 5,10-Methylenetetrahydrofolate + 3-Methyl-2-oxobutanoic acid + H2O <=> Tetrahydrofolate + 2-Dehydropantoate (R01226, EC 2.1.2.11). Catalysed by 3-methyl-2-oxobutanoate hydroxymethyltransferase: panB (FUAX_00810).
(3) 2-Dehydropantoate <=> (R)-Pantoate. Reaction R02472. No gene is listed for this step.
(4) New starting compound: L-Aspartate => beta-Alanine. L-Aspartate <=> beta-Alanine + CO2 (R00489, EC 4.1.1.11). Catalysed by aspartate 1-decarboxylase: panD (FUAX_01100).
(5) (R)-Pantoate + beta-Alanine => Pantothenate. ATP + (R)-Pantoate + beta-Alanine <=> AMP + Diphosphate + Pantothenate (R02473, EC 6.3.2.1). Catalysed by pantoate--beta-alanine ligase: panC (FUAX_01110).

## Further reactions
- Acyl-carrier protein => Pantetheine 4'-phosphate + Apo-[acyl-carrier protein]. Acyl-carrier protein + H2O <=> Pantetheine 4'-phosphate + Apo-[acyl-carrier protein] (R01623, EC 3.1.4.14). Catalysed by acyl carrier protein phosphodiesterase: FUAX_23870.
- Pyruvate => (S)-2-Acetolactate. (S)-2-Acetolactate + CO2 <=> 2 Pyruvate (R00226, EC 2.2.1.6). Catalysed by acetolactate synthase I/II/III large subunit: FUAX_09610, ilvB (FUAX_23220); acetolactate synthase I/III small subunit: ilvH (FUAX_23210).
- (S)-2-Acetolactate => (R)-2,3-Dihydroxy-3-methylbutanoate. (R)-2,3-Dihydroxy-3-methylbutanoate + NADP+ <=> (S)-2-Acetolactate + NADPH + H+ (R04439, EC 1.1.1.86). Catalysed by ketol-acid reductoisomerase: ilvC (FUAX_41650).
- (R)-2,3-Dihydroxy-3-methylbutanoate => 3-Methyl-2-oxobutanoic acid. (R)-2,3-Dihydroxy-3-methylbutanoate <=> 3-Methyl-2-oxobutanoic acid + H2O (R04441, EC 4.2.1.9). Catalysed by dihydroxy-acid dehydratase: ilvD (FUAX_23230).
- Pantetheine => Pantetheine 4'-phosphate. ATP + Pantetheine <=> ADP + Pantetheine 4'-phosphate (R02971, EC 2.7.1.33). Catalysed by type III pantothenate kinase: coaX.
- N-((R)-Pantothenoyl)-L-cysteine => (R)-4'-Phosphopantothenoyl-L-cysteine. ATP + N-((R)-Pantothenoyl)-L-cysteine <=> ADP + (R)-4'-Phosphopantothenoyl-L-cysteine (R04391, EC 2.7.1.33). Catalysed by type III pantothenate kinase: coaX.

## Modules complete in this genome
- Valine/isoleucine biosynthesis, pyruvate => valine / 2-oxobutanoate => isoleucine (M00019)
- Coenzyme A biosynthesis, pantothenate => CoA (M00120)
